homogalacturonan biosynthesis

Organism: Brassica rapa FPsc
Source: Brapa_FPscCyc table of 20180702 (computationally predicted pathway/genome database)

Reactions in order:
1. a homogalacturonan + UDP-α-D-galacturonate => a homogalacturonan + UDP (EC 2.4.1.43; 2.4.1.43-RXN)
   enzyme: UDP-D-galacturonate:1,4-a-poly-D-galacturonate 4-a-D-galacturonosyltransferase, encoded by Brara.A03672, Brara.A03893, Brara.B00603, Brara.B01364, Brara.B02592, Brara.B03009, Brara.C00671, Brara.C01959, Brara.C02820, Brara.C02966, Brara.C03147, Brara.C03987, Brara.C04327, Brara.D00123, Brara.D01829, Brara.D02352, Brara.E00131, Brara.E00670, Brara.E03307, Brara.E03605, Brara.F00802, Brara.F01335, Brara.F01362, Brara.F03157, Brara.F03511, Brara.F03919, Brara.G00361, Brara.G00676, Brara.G00953, Brara.G01818, Brara.G01976, Brara.G02940, Brara.H02375, Brara.H02415, Brara.I00322, Brara.I03185, Brara.I04054, Brara.I04204, Brara.I04327, Brara.I05393, Brara.I05563, Brara.J00466, Brara.J00937, Brara.J01952, Brara.K01603
2. S-adenosyl-L-methionine + a homogalacturonan => methyl-esterified homogalacturonan + S-adenosyl-L-homocysteine + H+ (EC 2.1.1; RXN-2081)
   no enzyme is linked to this step in the database

Genes (45): Brara.A03672, Brara.A03893, Brara.B00603, Brara.B01364, Brara.B02592, Brara.B03009, Brara.C00671, Brara.C01959, Brara.C02820, Brara.C02966, Brara.C03147, Brara.C03987, Brara.C04327, Brara.D00123, Brara.D01829, Brara.D02352, Brara.E00131, Brara.E00670, Brara.E03307, Brara.E03605, Brara.F00802, Brara.F01335, Brara.F01362, Brara.F03157, Brara.F03511, Brara.F03919, Brara.G00361, Brara.G00676, Brara.G00953, Brara.G01818, Brara.G01976, Brara.G02940, Brara.H02375, Brara.H02415, Brara.I00322, Brara.I03185, Brara.I04054, Brara.I04204, Brara.I04327, Brara.I05393, Brara.I05563, Brara.J00466, Brara.J00937, Brara.J01952, Brara.K01603

Identifier: PWY-1061
Synonyms: pectin biosynthesis
Pathway class: Primary Cell Wall; Polysaccharide Biosynthesis
Linked pathways: UDP-α-D-galacturonate -> UDP-α-D-galacturonate biosynthesis II (from D-galacturonate) -> UDP-α-D-galacturonate biosynthesis I (from UDP-D-glucuronate)
Evidence in the reference record: experimental
References: PMID 11554482, 11553763, 10482684, 10805450, 15563616

Summary (from the reference record of this pathway):
Homogalacturonan (HGA) is a linear chain of 1,4-linked a-D-galacturonic acid residues in which some of the carboxyl groups are methyl esterified. HGA accounts for up to 60% of the pectin found in primary cell walls of all plants. To synthesize HGA, UDP-galacturonate is formed from UDP-glucuronate in the cytosol. UDP- galacturonate is then transported into the Golgi by a proposed UDP- galacturonate:UMP antiporter. The galacturonate residue is transferred onto a growing HGA chain. Some of the newly added galacturonate residues are methyl esterifed at the C-6 carboxyl group. Vesicles containing the newly synthesized HGA are targeted to and fuse with the plasmamembrane thereby releasing the HGA into the exocellular space for subsequent incorporation into the wall.
